MapMan bin: Protein modification > lipidation > glycophosphatidylinositol (GPI) anchor addition > GPI pre-assembly > GPI N-acetylglucosamine transferase complex > component PIG-P
Species: Spirodela polyrhiza
Database: MapMan bin assignment (MapMan store resource 545)
Identifier: 18.3.4.1.1.4
Parent bin: Protein modification > lipidation > glycophosphatidylinositol (GPI) anchor addition > GPI pre-assembly > GPI N-acetylglucosamine transferase complex

Genes assigned to this bin (1):
- spipo7g0057000
